Organism: Lonicera japonica
Source: MapMan bin assignment (PLAZA 5.0)

Genes assigned to this bin (1):
- Lj7C516G5

MapMan bin: RNA processing > RNA modification > adenosine deamination > tRNA adenosine deaminase (TAD1)
Identifier: 16.5.1.1
Parent bin: RNA processing > RNA modification > adenosine deamination
